Fructose and mannose metabolism in Corynebacterium casei LMG S 19264
Subsystem of AGORA2 Corynebacterium casei LMG S 19264, a genome-scale metabolic model of Corynebacterium casei LMG S 19264, version 2.01. It holds 5 reactions and 4 genes.

- D-Fructose 1-phosphate ⇌ Dihydroxyacetone phosphate + D-Glyceraldehyde in the cytosol. D-Fructose 1-Phosphate D-Glyceraldehyde-3-Phosphate-Lyase (EC 4.1.2.13), encoded by CCASEI_RS12815. Rhea 30854; KEGG R02568; MetaNetX MNXR99460.
- ATP + D-Mannose → ADP + H+ + D-Mannose 6-phosphate in the cytosol. Hexokinase (D-Mannose:ATP) (EC 2.7.1.1, 2.7.1.7), no gene assigned. Rhea 11031; KEGG R01326; MetaNetX MNXR95795.
- D-Mannose 6-phosphate ⇌ D-Fructose 6-phosphate in the cytosol. Mannose-6-Phosphate Isomerase (EC 5.3.1.8), encoded by CCASEI_RS10745. KEGG R01819; MetaNetX MNXR101382.
- D-Mannose 1-phosphate ⇌ D-Mannose 6-phosphate in the cytosol. Phosphomannomutase (EC 5.4.2.8), encoded by CCASEI_RS10780. Rhea 11143; KEGG R01818; MetaNetX MNXR101729.
- D-Mannitol + NAD+ ⇌ D-Fructose + H+ + NADH in the cytosol. D-mannitol dehydrogenase (EC 1.1.1.67, 1.1.1.11), encoded by CCASEI_RS05535. MetaNetX MNXR79224.